Organism: Eufriesea mexicana. Proteins placed by automatic annotation (unreviewed entries).

Sub-pathway: sn-glycerol 3-phosphate from glycerol
Step 1 of 1: glycerol kinase (EC 2.7.1.30). Genes: WN48_06642 (A0A310SHD9), WN48_01326 (A0A310SL70)
  glycerol + ATP = sn-glycerol 3-phosphate + ADP + H(+) [RHEA:21644]

Pathway: glycerol degradation via glycerol kinase pathway (polyol metabolism) in Eufriesea mexicana.
